Glycogen biosynthesis in Methylobacterium aquaticum

Class: Glycan biosynthesis. Proteins placed by automatic annotation (unreviewed entries).

Member: starch synthase (EC 2.4.1.21). Genes: glgA (Maq22A_1p37220, A0A0C6G198), glgA (VP06_17365, A0A0J6SGV5)
  [(1->4)-alpha-D-glucosyl](n) + ADP-alpha-D-glucose = [(1->4)-alpha-D-glucosyl](n+1) + ADP + H(+) [RHEA:18189]
Other members. Genes: glgB (Maq22A_c04010, A0A0C6FNQ2), glgB (VP06_01825, A0A0J6T071)
